Organism: Setaria viridis
Source: MapMan bin assignment (PLAZA 5.0)

S-enantiomer (4):
- LOC117851616 (peptide methionine sulfoxide reductase A5)
- LOC117865387 (peptide methionine sulfoxide reductase A2-1)
- LOC117840903 (peptide methionine sulfoxide reductase A3)
- LOC117865340 (peptide methionine sulfoxide reductase A2-1)

R-enantiomer (3):
LOC117836941, LOC117854264, LOC117846903

MapMan bin: Redox homeostasis > thiol-based redox regulation > methionine sulfoxide reductase activities
Identifier: 10.4.4
Parent bin: Redox homeostasis > thiol-based redox regulation
Child terms with annotated genes: Redox homeostasis > thiol-based redox regulation > methionine sulfoxide reductase activities > methionine S-enantiomer sulfoxide reductase (MsrA) (4); Redox homeostasis > thiol-based redox regulation > methionine sulfoxide reductase activities > methionine R-enantiomer sulfoxide reductase (MsrB) (3)
